Regulon: Sme2.5_00507.1_g00010.1 targets (part 1 of 3)
Species: Solanum melongena
Database: PlantRegMap
Method: promoter scan with the factor's binding motif, no further support

Genes with the motif in their promoter (3073):
Sme2.5_00001.1_g00005.1, Sme2.5_00001.1_g00030.1, Sme2.5_00002.1_g00028.1, Sme2.5_00003.1_g00033.1, Sme2.5_00003.1_g00048.1, Sme2.5_00003.1_g00049.1, Sme2.5_00003.1_g00058.1, Sme2.5_00004.1_g00021.1, Sme2.5_00005.1_g00025.1, Sme2.5_00006.1_g00014.1, Sme2.5_00006.1_g00018.1, Sme2.5_00006.1_g00051.1, Sme2.5_00007.1_g00011.1, Sme2.5_00008.1_g00025.1, Sme2.5_00010.1_g00004.1, Sme2.5_00010.1_g00017.1, Sme2.5_00010.1_g00030.1, Sme2.5_00010.1_g00031.1, Sme2.5_00011.1_g00004.1, Sme2.5_00011.1_g00017.1, Sme2.5_00012.1_g00011.1, Sme2.5_00012.1_g00022.1, Sme2.5_00013.1_g00011.1, Sme2.5_00013.1_g00035.1, Sme2.5_00014.1_g00029.1,
Sme2.5_00015.1_g00011.1, Sme2.5_00015.1_g00014.1, Sme2.5_00018.1_g00032.1, Sme2.5_00018.1_g00033.1, Sme2.5_00019.1_g00010.1, Sme2.5_00020.1_g00004.1, Sme2.5_00020.1_g00008.1, Sme2.5_00023.1_g00021.1, Sme2.5_00023.1_g00025.1, Sme2.5_00025.1_g00007.1, Sme2.5_00026.1_g00007.1, Sme2.5_00027.1_g00004.1, Sme2.5_00031.1_g00006.1, Sme2.5_00033.1_g00021.1, Sme2.5_00035.1_g00023.1, Sme2.5_00038.1_g00007.1, Sme2.5_00038.1_g00013.1, Sme2.5_00038.1_g00014.1, Sme2.5_00040.1_g00009.1, Sme2.5_00042.1_g00004.1, Sme2.5_00042.1_g00005.1, Sme2.5_00042.1_g00017.1, Sme2.5_00043.1_g00004.1, Sme2.5_00043.1_g00009.1, Sme2.5_00043.1_g00021.1,
Sme2.5_00044.1_g00003.1, Sme2.5_00046.1_g00010.1, Sme2.5_00046.1_g00011.1, Sme2.5_00046.1_g00012.1, Sme2.5_00050.1_g00007.1, Sme2.5_00051.1_g00011.1, Sme2.5_00052.1_g00022.1, Sme2.5_00053.1_g00012.1, Sme2.5_00057.1_g00025.1, Sme2.5_00058.1_g00022.1, Sme2.5_00058.1_g00025.1, Sme2.5_00060.1_g00021.1, Sme2.5_00060.1_g00029.1, Sme2.5_00062.1_g00010.1, Sme2.5_00062.1_g00015.1, Sme2.5_00064.1_g00005.1, Sme2.5_00065.1_g00002.1, Sme2.5_00065.1_g00003.1, Sme2.5_00068.1_g00003.1, Sme2.5_00068.1_g00004.1, Sme2.5_00068.1_g00014.1, Sme2.5_00070.1_g00003.1, Sme2.5_00073.1_g00007.1, Sme2.5_00075.1_g00002.1, Sme2.5_00076.1_g00013.1,
Sme2.5_00076.1_g00019.1, Sme2.5_00077.1_g00018.1, Sme2.5_00078.1_g00006.1, Sme2.5_00078.1_g00010.1, Sme2.5_00080.1_g00008.1, Sme2.5_00080.1_g00016.1, Sme2.5_00082.1_g00004.1, Sme2.5_00084.1_g00007.1, Sme2.5_00085.1_g00002.1, Sme2.5_00085.1_g00010.1, Sme2.5_00085.1_g00036.1, Sme2.5_00089.1_g00025.1, Sme2.5_00092.1_g00006.1, Sme2.5_00092.1_g00018.1, Sme2.5_00093.1_g00001.1, Sme2.5_00093.1_g00010.1, Sme2.5_00095.1_g00016.1, Sme2.5_00095.1_g00017.1, Sme2.5_00096.1_g00002.1, Sme2.5_00096.1_g00010.1, Sme2.5_00096.1_g00011.1, Sme2.5_00099.1_g00007.1, Sme2.5_00099.1_g00009.1, Sme2.5_00099.1_g00013.1, Sme2.5_00100.1_g00024.1,
Sme2.5_00101.1_g00001.1, Sme2.5_00101.1_g00006.1, Sme2.5_00101.1_g00011.1, Sme2.5_00102.1_g00017.1, Sme2.5_00103.1_g00012.1, Sme2.5_00104.1_g00015.1, Sme2.5_00105.1_g00029.1, Sme2.5_00109.1_g00011.1, Sme2.5_00109.1_g00019.1, Sme2.5_00109.1_g00021.1, Sme2.5_00110.1_g00008.1, Sme2.5_00110.1_g00009.1, Sme2.5_00112.1_g00013.1, Sme2.5_00113.1_g00007.1, Sme2.5_00115.1_g00005.1, Sme2.5_00116.1_g00010.1, Sme2.5_00116.1_g00016.1, Sme2.5_00117.1_g00011.1, Sme2.5_00118.1_g00010.1, Sme2.5_00118.1_g00012.1, Sme2.5_00119.1_g00018.1, Sme2.5_00124.1_g00010.1, Sme2.5_00125.1_g00007.1, Sme2.5_00126.1_g00001.1, Sme2.5_00129.1_g00011.1,
Sme2.5_00130.1_g00022.1, Sme2.5_00132.1_g00006.1, Sme2.5_00132.1_g00011.1, Sme2.5_00134.1_g00002.1, Sme2.5_00134.1_g00005.1, Sme2.5_00134.1_g00010.1, Sme2.5_00135.1_g00005.1, Sme2.5_00136.1_g00011.1, Sme2.5_00137.1_g00002.1, Sme2.5_00138.1_g00008.1, Sme2.5_00138.1_g00021.1, Sme2.5_00140.1_g00007.1, Sme2.5_00141.1_g00007.1, Sme2.5_00143.1_g00003.1, Sme2.5_00143.1_g00013.1, Sme2.5_00144.1_g00001.1, Sme2.5_00145.1_g00011.1, Sme2.5_00146.1_g00003.1, Sme2.5_00147.1_g00018.1, Sme2.5_00150.1_g00001.1, Sme2.5_00153.1_g00006.1, Sme2.5_00154.1_g00010.1, Sme2.5_00154.1_g00019.1, Sme2.5_00156.1_g00012.1, Sme2.5_00156.1_g00013.1,
Sme2.5_00156.1_g00022.1, Sme2.5_00158.1_g00013.1, Sme2.5_00161.1_g00020.1, Sme2.5_00161.1_g00021.1, Sme2.5_00162.1_g00008.1, Sme2.5_00164.1_g00002.1, Sme2.5_00164.1_g00019.1, Sme2.5_00167.1_g00002.1, Sme2.5_00168.1_g00015.1, Sme2.5_00171.1_g00011.1, Sme2.5_00174.1_g00003.1, Sme2.5_00179.1_g00012.1, Sme2.5_00179.1_g00033.1, Sme2.5_00181.1_g00014.1, Sme2.5_00182.1_g00023.1, Sme2.5_00182.1_g00029.1, Sme2.5_00186.1_g00015.1, Sme2.5_00187.1_g00001.1, Sme2.5_00188.1_g00026.1, Sme2.5_00190.1_g00003.1, Sme2.5_00190.1_g00015.1, Sme2.5_00191.1_g00002.1, Sme2.5_00192.1_g00018.1, Sme2.5_00194.1_g00015.1, Sme2.5_00195.1_g00007.1,
Sme2.5_00198.1_g00004.1, Sme2.5_00199.1_g00003.1, Sme2.5_00199.1_g00004.1, Sme2.5_00200.1_g00014.1, Sme2.5_00205.1_g00011.1, Sme2.5_00206.1_g00010.1, Sme2.5_00207.1_g00002.1, Sme2.5_00208.1_g00015.1, Sme2.5_00209.1_g00011.1, Sme2.5_00210.1_g00008.1, Sme2.5_00210.1_g00009.1, Sme2.5_00212.1_g00001.1, Sme2.5_00212.1_g00013.1, Sme2.5_00213.1_g00011.1, Sme2.5_00215.1_g00010.1, Sme2.5_00220.1_g00017.1, Sme2.5_00224.1_g00004.1, Sme2.5_00225.1_g00035.1, Sme2.5_00226.1_g00011.1, Sme2.5_00227.1_g00018.1, Sme2.5_00229.1_g00006.1, Sme2.5_00229.1_g00010.1, Sme2.5_00229.1_g00012.1, Sme2.5_00232.1_g00006.1, Sme2.5_00232.1_g00009.1,
Sme2.5_00232.1_g00019.1, Sme2.5_00236.1_g00012.1, Sme2.5_00237.1_g00007.1, Sme2.5_00239.1_g00012.1, Sme2.5_00239.1_g00022.1, Sme2.5_00240.1_g00013.1, Sme2.5_00245.1_g00012.1, Sme2.5_00248.1_g00019.1, Sme2.5_00250.1_g00017.1, Sme2.5_00253.1_g00004.1, Sme2.5_00254.1_g00017.1, Sme2.5_00255.1_g00015.1, Sme2.5_00258.1_g00006.1, Sme2.5_00260.1_g00012.1, Sme2.5_00261.1_g00002.1, Sme2.5_00261.1_g00006.1, Sme2.5_00261.1_g00013.1, Sme2.5_00262.1_g00009.1, Sme2.5_00262.1_g00010.1, Sme2.5_00267.1_g00005.1, Sme2.5_00267.1_g00015.1, Sme2.5_00268.1_g00007.1, Sme2.5_00268.1_g00011.1, Sme2.5_00269.1_g00010.1, Sme2.5_00269.1_g00012.1,
Sme2.5_00270.1_g00003.1, Sme2.5_00270.1_g00004.1, Sme2.5_00271.1_g00011.1, Sme2.5_00271.1_g00012.1, Sme2.5_00271.1_g00013.1, Sme2.5_00271.1_g00014.1, Sme2.5_00272.1_g00002.1, Sme2.5_00273.1_g00004.1, Sme2.5_00273.1_g00006.1, Sme2.5_00276.1_g00008.1, Sme2.5_00278.1_g00013.1, Sme2.5_00280.1_g00003.1, Sme2.5_00280.1_g00008.1, Sme2.5_00280.1_g00017.1, Sme2.5_00286.1_g00011.1, Sme2.5_00287.1_g00010.1, Sme2.5_00288.1_g00016.1, Sme2.5_00290.1_g00005.1, Sme2.5_00290.1_g00010.1, Sme2.5_00291.1_g00016.1, Sme2.5_00293.1_g00003.1, Sme2.5_00293.1_g00006.1, Sme2.5_00293.1_g00010.1, Sme2.5_00294.1_g00010.1, Sme2.5_00296.1_g00003.1,
Sme2.5_00296.1_g00010.1, Sme2.5_00297.1_g00001.1, Sme2.5_00301.1_g00011.1, Sme2.5_00307.1_g00019.1, Sme2.5_00309.1_g00009.1, Sme2.5_00310.1_g00012.1, Sme2.5_00310.1_g00015.1, Sme2.5_00314.1_g00009.1, Sme2.5_00314.1_g00015.1, Sme2.5_00315.1_g00008.1, Sme2.5_00315.1_g00011.1, Sme2.5_00316.1_g00002.1, Sme2.5_00321.1_g00010.1, Sme2.5_00323.1_g00003.1, Sme2.5_00325.1_g00006.1, Sme2.5_00325.1_g00007.1, Sme2.5_00325.1_g00012.1, Sme2.5_00327.1_g00011.1, Sme2.5_00327.1_g00013.1, Sme2.5_00328.1_g00001.1, Sme2.5_00328.1_g00012.1, Sme2.5_00328.1_g00024.1, Sme2.5_00329.1_g00011.1, Sme2.5_00330.1_g00013.1, Sme2.5_00332.1_g00017.1,
Sme2.5_00335.1_g00011.1, Sme2.5_00338.1_g00007.1, Sme2.5_00341.1_g00011.1, Sme2.5_00344.1_g00003.1, Sme2.5_00344.1_g00004.1, Sme2.5_00346.1_g00017.1, Sme2.5_00349.1_g00011.1, Sme2.5_00349.1_g00015.1, Sme2.5_00351.1_g00015.1, Sme2.5_00354.1_g00003.1, Sme2.5_00359.1_g00014.1, Sme2.5_00363.1_g00012.1, Sme2.5_00366.1_g00012.1, Sme2.5_00366.1_g00018.1, Sme2.5_00367.1_g00004.1, Sme2.5_00368.1_g00003.1, Sme2.5_00371.1_g00003.1, Sme2.5_00371.1_g00013.1, Sme2.5_00373.1_g00006.1, Sme2.5_00377.1_g00009.1, Sme2.5_00381.1_g00001.1, Sme2.5_00381.1_g00003.1, Sme2.5_00382.1_g00008.1, Sme2.5_00382.1_g00015.1, Sme2.5_00382.1_g00017.1,
Sme2.5_00382.1_g00022.1, Sme2.5_00383.1_g00003.1, Sme2.5_00383.1_g00008.1, Sme2.5_00383.1_g00020.1, Sme2.5_00384.1_g00011.1, Sme2.5_00386.1_g00004.1, Sme2.5_00387.1_g00001.1, Sme2.5_00391.1_g00003.1, Sme2.5_00392.1_g00009.1, Sme2.5_00394.1_g00006.1, Sme2.5_00394.1_g00013.1, Sme2.5_00395.1_g00006.1, Sme2.5_00397.1_g00003.1, Sme2.5_00397.1_g00009.1, Sme2.5_00398.1_g00001.1, Sme2.5_00398.1_g00023.1, Sme2.5_00398.1_g00033.1, Sme2.5_00400.1_g00012.1, Sme2.5_00401.1_g00022.1, Sme2.5_00402.1_g00001.1, Sme2.5_00405.1_g00011.1, Sme2.5_00408.1_g00010.1, Sme2.5_00410.1_g00004.1, Sme2.5_00415.1_g00007.1, Sme2.5_00417.1_g00019.1,
Sme2.5_00418.1_g00007.1, Sme2.5_00419.1_g00006.1, Sme2.5_00420.1_g00021.1, Sme2.5_00422.1_g00004.1, Sme2.5_00422.1_g00026.1, Sme2.5_00422.1_g00028.1, Sme2.5_00424.1_g00006.1, Sme2.5_00424.1_g00009.1, Sme2.5_00425.1_g00006.1, Sme2.5_00426.1_g00007.1, Sme2.5_00429.1_g00007.1, Sme2.5_00430.1_g00001.1, Sme2.5_00431.1_g00005.1, Sme2.5_00432.1_g00006.1, Sme2.5_00433.1_g00002.1, Sme2.5_00433.1_g00005.1, Sme2.5_00435.1_g00006.1, Sme2.5_00436.1_g00012.1, Sme2.5_00439.1_g00001.1, Sme2.5_00439.1_g00007.1, Sme2.5_00439.1_g00011.1, Sme2.5_00440.1_g00002.1, Sme2.5_00440.1_g00003.1, Sme2.5_00440.1_g00005.1, Sme2.5_00443.1_g00006.1,
Sme2.5_00446.1_g00026.1, Sme2.5_00448.1_g00006.1, Sme2.5_00450.1_g00016.1, Sme2.5_00451.1_g00004.1, Sme2.5_00456.1_g00006.1, Sme2.5_00460.1_g00009.1, Sme2.5_00465.1_g00011.1, Sme2.5_00468.1_g00022.1, Sme2.5_00473.1_g00007.1, Sme2.5_00475.1_g00006.1, Sme2.5_00477.1_g00008.1, Sme2.5_00480.1_g00010.1, Sme2.5_00481.1_g00006.1, Sme2.5_00483.1_g00014.1, Sme2.5_00493.1_g00004.1, Sme2.5_00494.1_g00001.1, Sme2.5_00494.1_g00003.1, Sme2.5_00495.1_g00007.1, Sme2.5_00495.1_g00014.1, Sme2.5_00496.1_g00010.1, Sme2.5_00498.1_g00002.1, Sme2.5_00498.1_g00004.1, Sme2.5_00499.1_g00022.1, Sme2.5_00501.1_g00005.1, Sme2.5_00501.1_g00006.1,
Sme2.5_00501.1_g00007.1, Sme2.5_00502.1_g00001.1, Sme2.5_00502.1_g00007.1, Sme2.5_00502.1_g00010.1, Sme2.5_00502.1_g00014.1, Sme2.5_00502.1_g00015.1, Sme2.5_00503.1_g00001.1, Sme2.5_00503.1_g00014.1, Sme2.5_00504.1_g00001.1, Sme2.5_00504.1_g00002.1, Sme2.5_00504.1_g00008.1, Sme2.5_00505.1_g00016.1, Sme2.5_00507.1_g00002.1, Sme2.5_00507.1_g00008.1, Sme2.5_00508.1_g00009.1, Sme2.5_00511.1_g00009.1, Sme2.5_00511.1_g00010.1, Sme2.5_00513.1_g00002.1, Sme2.5_00514.1_g00003.1, Sme2.5_00516.1_g00011.1, Sme2.5_00517.1_g00010.1, Sme2.5_00517.1_g00012.1, Sme2.5_00519.1_g00001.1, Sme2.5_00520.1_g00009.1, Sme2.5_00520.1_g00013.1,
Sme2.5_00521.1_g00012.1, Sme2.5_00528.1_g00005.1, Sme2.5_00528.1_g00016.1, Sme2.5_00529.1_g00003.1, Sme2.5_00533.1_g00012.1, Sme2.5_00534.1_g00012.1, Sme2.5_00535.1_g00002.1, Sme2.5_00537.1_g00003.1, Sme2.5_00537.1_g00010.1, Sme2.5_00541.1_g00003.1, Sme2.5_00541.1_g00004.1, Sme2.5_00541.1_g00008.1, Sme2.5_00546.1_g00010.1, Sme2.5_00554.1_g00014.1, Sme2.5_00559.1_g00007.1, Sme2.5_00560.1_g00003.1, Sme2.5_00561.1_g00011.1, Sme2.5_00562.1_g00008.1, Sme2.5_00562.1_g00016.1, Sme2.5_00562.1_g00018.1, Sme2.5_00563.1_g00003.1, Sme2.5_00563.1_g00015.1, Sme2.5_00563.1_g00020.1, Sme2.5_00564.1_g00007.1, Sme2.5_00567.1_g00003.1,
Sme2.5_00568.1_g00010.1, Sme2.5_00570.1_g00007.1, Sme2.5_00572.1_g00008.1, Sme2.5_00577.1_g00009.1, Sme2.5_00579.1_g00002.1, Sme2.5_00579.1_g00009.1, Sme2.5_00580.1_g00003.1, Sme2.5_00581.1_g00006.1, Sme2.5_00582.1_g00009.1, Sme2.5_00583.1_g00009.1, Sme2.5_00585.1_g00004.1, Sme2.5_00585.1_g00005.1, Sme2.5_00587.1_g00008.1, Sme2.5_00588.1_g00006.1, Sme2.5_00588.1_g00012.1, Sme2.5_00589.1_g00008.1, Sme2.5_00589.1_g00012.1, Sme2.5_00596.1_g00002.1, Sme2.5_00600.1_g00010.1, Sme2.5_00601.1_g00006.1, Sme2.5_00601.1_g00012.1, Sme2.5_00604.1_g00009.1, Sme2.5_00604.1_g00012.1, Sme2.5_00605.1_g00003.1, Sme2.5_00606.1_g00002.1,
Sme2.5_00606.1_g00014.1, Sme2.5_00608.1_g00001.1, Sme2.5_00611.1_g00009.1, Sme2.5_00613.1_g00008.1, Sme2.5_00616.1_g00005.1, Sme2.5_00622.1_g00005.1, Sme2.5_00622.1_g00016.1, Sme2.5_00622.1_g00020.1, Sme2.5_00623.1_g00008.1, Sme2.5_00624.1_g00001.1, Sme2.5_00624.1_g00007.1, Sme2.5_00630.1_g00005.1, Sme2.5_00631.1_g00003.1, Sme2.5_00631.1_g00008.1, Sme2.5_00632.1_g00025.1, Sme2.5_00637.1_g00007.1, Sme2.5_00640.1_g00005.1, Sme2.5_00641.1_g00003.1, Sme2.5_00642.1_g00010.1, Sme2.5_00646.1_g00002.1, Sme2.5_00646.1_g00003.1, Sme2.5_00646.1_g00007.1, Sme2.5_00653.1_g00010.1, Sme2.5_00653.1_g00015.1, Sme2.5_00657.1_g00008.1,
Sme2.5_00659.1_g00007.1, Sme2.5_00665.1_g00012.1, Sme2.5_00670.1_g00007.1, Sme2.5_00670.1_g00012.1, Sme2.5_00673.1_g00004.1, Sme2.5_00678.1_g00004.1, Sme2.5_00681.1_g00006.1, Sme2.5_00681.1_g00012.1, Sme2.5_00681.1_g00016.1, Sme2.5_00682.1_g00016.1, Sme2.5_00685.1_g00003.1, Sme2.5_00685.1_g00006.1, Sme2.5_00688.1_g00005.1, Sme2.5_00689.1_g00013.1, Sme2.5_00691.1_g00003.1, Sme2.5_00691.1_g00004.1, Sme2.5_00693.1_g00001.1, Sme2.5_00693.1_g00005.1, Sme2.5_00693.1_g00006.1, Sme2.5_00693.1_g00008.1, Sme2.5_00696.1_g00006.1, Sme2.5_00703.1_g00002.1, Sme2.5_00703.1_g00004.1, Sme2.5_00704.1_g00008.1, Sme2.5_00706.1_g00014.1,
Sme2.5_00707.1_g00007.1, Sme2.5_00714.1_g00013.1, Sme2.5_00716.1_g00007.1, Sme2.5_00720.1_g00003.1, Sme2.5_00722.1_g00005.1, Sme2.5_00722.1_g00008.1, Sme2.5_00724.1_g00002.1, Sme2.5_00726.1_g00011.1, Sme2.5_00728.1_g00008.1, Sme2.5_00730.1_g00011.1, Sme2.5_00731.1_g00003.1, Sme2.5_00732.1_g00012.1, Sme2.5_00732.1_g00016.1, Sme2.5_00732.1_g00019.1, Sme2.5_00735.1_g00008.1, Sme2.5_00736.1_g00013.1, Sme2.5_00737.1_g00014.1, Sme2.5_00744.1_g00003.1, Sme2.5_00746.1_g00012.1, Sme2.5_00747.1_g00013.1, Sme2.5_00748.1_g00005.1, Sme2.5_00751.1_g00005.1, Sme2.5_00752.1_g00012.1, Sme2.5_00753.1_g00011.1, Sme2.5_00753.1_g00015.1,
Sme2.5_00753.1_g00018.1, Sme2.5_00757.1_g00007.1, Sme2.5_00760.1_g00006.1, Sme2.5_00766.1_g00014.1, Sme2.5_00768.1_g00006.1, Sme2.5_00768.1_g00009.1, Sme2.5_00768.1_g00013.1, Sme2.5_00776.1_g00012.1, Sme2.5_00776.1_g00013.1, Sme2.5_00777.1_g00011.1, Sme2.5_00779.1_g00001.1, Sme2.5_00779.1_g00008.1, Sme2.5_00783.1_g00011.1, Sme2.5_00785.1_g00001.1, Sme2.5_00786.1_g00004.1, Sme2.5_00788.1_g00001.1, Sme2.5_00788.1_g00002.1, Sme2.5_00789.1_g00005.1, Sme2.5_00792.1_g00002.1, Sme2.5_00796.1_g00005.1, Sme2.5_00798.1_g00007.1, Sme2.5_00804.1_g00016.1, Sme2.5_00806.1_g00004.1, Sme2.5_00806.1_g00013.1, Sme2.5_00810.1_g00029.1,
Sme2.5_00811.1_g00001.1, Sme2.5_00812.1_g00002.1, Sme2.5_00813.1_g00007.1, Sme2.5_00814.1_g00001.1, Sme2.5_00814.1_g00005.1, Sme2.5_00821.1_g00008.1, Sme2.5_00825.1_g00005.1, Sme2.5_00830.1_g00001.1, Sme2.5_00836.1_g00004.1, Sme2.5_00840.1_g00007.1, Sme2.5_00840.1_g00008.1, Sme2.5_00842.1_g00001.1, Sme2.5_00842.1_g00002.1, Sme2.5_00844.1_g00010.1, Sme2.5_00844.1_g00011.1, Sme2.5_00850.1_g00011.1, Sme2.5_00851.1_g00006.1, Sme2.5_00852.1_g00002.1, Sme2.5_00852.1_g00003.1, Sme2.5_00852.1_g00004.1, Sme2.5_00854.1_g00001.1, Sme2.5_00858.1_g00003.1, Sme2.5_00860.1_g00010.1, Sme2.5_00862.1_g00011.1, Sme2.5_00864.1_g00012.1,
Sme2.5_00869.1_g00006.1, Sme2.5_00870.1_g00008.1, Sme2.5_00871.1_g00009.1, Sme2.5_00876.1_g00014.1, Sme2.5_00877.1_g00002.1, Sme2.5_00881.1_g00007.1, Sme2.5_00886.1_g00006.1, Sme2.5_00888.1_g00001.1, Sme2.5_00888.1_g00002.1, Sme2.5_00889.1_g00001.1, Sme2.5_00890.1_g00010.1, Sme2.5_00891.1_g00003.1, Sme2.5_00896.1_g00001.1, Sme2.5_00896.1_g00008.1, Sme2.5_00899.1_g00009.1, Sme2.5_00906.1_g00002.1, Sme2.5_00907.1_g00001.1, Sme2.5_00914.1_g00017.1, Sme2.5_00917.1_g00003.1, Sme2.5_00917.1_g00005.1, Sme2.5_00920.1_g00002.1, Sme2.5_00920.1_g00004.1, Sme2.5_00922.1_g00002.1, Sme2.5_00928.1_g00004.1, Sme2.5_00928.1_g00005.1,
Sme2.5_00928.1_g00016.1, Sme2.5_00928.1_g00017.1, Sme2.5_00928.1_g00018.1, Sme2.5_00929.1_g00004.1, Sme2.5_00929.1_g00005.1, Sme2.5_00933.1_g00015.1, Sme2.5_00935.1_g00007.1, Sme2.5_00935.1_g00009.1, Sme2.5_00940.1_g00007.1, Sme2.5_00942.1_g00010.1, Sme2.5_00943.1_g00005.1, Sme2.5_00946.1_g00007.1, Sme2.5_00947.1_g00012.1, Sme2.5_00948.1_g00008.1, Sme2.5_00949.1_g00015.1, Sme2.5_00949.1_g00018.1, Sme2.5_00950.1_g00004.1, Sme2.5_00950.1_g00005.1, Sme2.5_00950.1_g00008.1, Sme2.5_00953.1_g00001.1, Sme2.5_00953.1_g00006.1, Sme2.5_00954.1_g00007.1, Sme2.5_00958.1_g00003.1, Sme2.5_00959.1_g00001.1, Sme2.5_00967.1_g00001.1,
Sme2.5_00969.1_g00010.1, Sme2.5_00971.1_g00005.1, Sme2.5_00971.1_g00020.1, Sme2.5_00972.1_g00006.1, Sme2.5_00973.1_g00004.1, Sme2.5_00976.1_g00006.1, Sme2.5_00980.1_g00002.1, Sme2.5_00983.1_g00005.1, Sme2.5_00984.1_g00010.1, Sme2.5_00989.1_g00009.1, Sme2.5_00991.1_g00003.1, Sme2.5_01000.1_g00011.1, Sme2.5_01002.1_g00004.1, Sme2.5_01002.1_g00009.1, Sme2.5_01003.1_g00004.1, Sme2.5_01005.1_g00012.1, Sme2.5_01007.1_g00004.1, Sme2.5_01009.1_g00011.1, Sme2.5_01010.1_g00008.1, Sme2.5_01011.1_g00004.1, Sme2.5_01017.1_g00007.1, Sme2.5_01018.1_g00002.1, Sme2.5_01021.1_g00004.1, Sme2.5_01022.1_g00002.1, Sme2.5_01038.1_g00006.1,
Sme2.5_01044.1_g00001.1, Sme2.5_01044.1_g00009.1, Sme2.5_01045.1_g00010.1, Sme2.5_01048.1_g00011.1, Sme2.5_01049.1_g00006.1, Sme2.5_01050.1_g00003.1, Sme2.5_01056.1_g00001.1, Sme2.5_01057.1_g00010.1, Sme2.5_01058.1_g00001.1, Sme2.5_01062.1_g00001.1, Sme2.5_01069.1_g00010.1, Sme2.5_01069.1_g00017.1, Sme2.5_01076.1_g00003.1, Sme2.5_01078.1_g00011.1, Sme2.5_01081.1_g00002.1, Sme2.5_01084.1_g00006.1, Sme2.5_01084.1_g00007.1, Sme2.5_01084.1_g00009.1, Sme2.5_01085.1_g00005.1, Sme2.5_01088.1_g00008.1, Sme2.5_01090.1_g00001.1, Sme2.5_01090.1_g00013.1, Sme2.5_01093.1_g00009.1, Sme2.5_01104.1_g00008.1, Sme2.5_01105.1_g00009.1,
Sme2.5_01107.1_g00005.1, Sme2.5_01109.1_g00009.1, Sme2.5_01113.1_g00003.1, Sme2.5_01113.1_g00007.1, Sme2.5_01113.1_g00010.1, Sme2.5_01114.1_g00007.1, Sme2.5_01115.1_g00016.1, Sme2.5_01115.1_g00018.1, Sme2.5_01115.1_g00021.1, Sme2.5_01117.1_g00011.1, Sme2.5_01120.1_g00009.1, Sme2.5_01125.1_g00013.1, Sme2.5_01126.1_g00001.1, Sme2.5_01126.1_g00013.1, Sme2.5_01127.1_g00007.1, Sme2.5_01134.1_g00002.1, Sme2.5_01135.1_g00001.1, Sme2.5_01138.1_g00004.1, Sme2.5_01140.1_g00009.1, Sme2.5_01143.1_g00008.1, Sme2.5_01150.1_g00006.1, Sme2.5_01151.1_g00011.1, Sme2.5_01159.1_g00009.1, Sme2.5_01162.1_g00003.1, Sme2.5_01163.1_g00006.1,
Sme2.5_01165.1_g00004.1, Sme2.5_01166.1_g00005.1, Sme2.5_01172.1_g00001.1, Sme2.5_01172.1_g00002.1, Sme2.5_01174.1_g00007.1, Sme2.5_01187.1_g00006.1, Sme2.5_01188.1_g00003.1, Sme2.5_01188.1_g00004.1, Sme2.5_01189.1_g00018.1, Sme2.5_01194.1_g00001.1, Sme2.5_01197.1_g00001.1, Sme2.5_01197.1_g00002.1, Sme2.5_01197.1_g00010.1, Sme2.5_01199.1_g00004.1, Sme2.5_01200.1_g00005.1, Sme2.5_01201.1_g00003.1, Sme2.5_01206.1_g00008.1, Sme2.5_01206.1_g00009.1, Sme2.5_01207.1_g00015.1, Sme2.5_01207.1_g00016.1, Sme2.5_01210.1_g00005.1, Sme2.5_01210.1_g00010.1, Sme2.5_01211.1_g00007.1, Sme2.5_01212.1_g00006.1, Sme2.5_01223.1_g00005.1,
Sme2.5_01223.1_g00007.1, Sme2.5_01233.1_g00002.1, Sme2.5_01234.1_g00007.1, Sme2.5_01235.1_g00013.1, Sme2.5_01239.1_g00006.1, Sme2.5_01245.1_g00004.1, Sme2.5_01245.1_g00005.1, Sme2.5_01246.1_g00002.1, Sme2.5_01246.1_g00007.1, Sme2.5_01246.1_g00008.1, Sme2.5_01246.1_g00018.1, Sme2.5_01247.1_g00005.1, Sme2.5_01249.1_g00005.1, Sme2.5_01250.1_g00004.1, Sme2.5_01251.1_g00002.1, Sme2.5_01253.1_g00003.1, Sme2.5_01253.1_g00016.1, Sme2.5_01253.1_g00020.1, Sme2.5_01260.1_g00008.1, Sme2.5_01264.1_g00006.1, Sme2.5_01270.1_g00009.1, Sme2.5_01275.1_g00005.1, Sme2.5_01276.1_g00003.1, Sme2.5_01279.1_g00003.1, Sme2.5_01282.1_g00008.1,
Sme2.5_01282.1_g00010.1, Sme2.5_01284.1_g00002.1, Sme2.5_01284.1_g00003.1, Sme2.5_01285.1_g00001.1, Sme2.5_01290.1_g00013.1, Sme2.5_01292.1_g00007.1, Sme2.5_01293.1_g00007.1, Sme2.5_01295.1_g00007.1, Sme2.5_01298.1_g00002.1, Sme2.5_01298.1_g00003.1, Sme2.5_01298.1_g00012.1, Sme2.5_01299.1_g00007.1, Sme2.5_01305.1_g00008.1, Sme2.5_01315.1_g00002.1, Sme2.5_01320.1_g00009.1, Sme2.5_01323.1_g00003.1, Sme2.5_01323.1_g00004.1, Sme2.5_01323.1_g00005.1, Sme2.5_01326.1_g00001.1, Sme2.5_01326.1_g00003.1, Sme2.5_01326.1_g00005.1, Sme2.5_01326.1_g00011.1, Sme2.5_01329.1_g00001.1, Sme2.5_01331.1_g00002.1, Sme2.5_01331.1_g00007.1,
Sme2.5_01335.1_g00008.1, Sme2.5_01339.1_g00013.1, Sme2.5_01341.1_g00014.1, Sme2.5_01342.1_g00011.1, Sme2.5_01347.1_g00015.1, Sme2.5_01347.1_g00016.1, Sme2.5_01349.1_g00005.1, Sme2.5_01352.1_g00002.1, Sme2.5_01352.1_g00013.1, Sme2.5_01355.1_g00007.1, Sme2.5_01355.1_g00011.1, Sme2.5_01357.1_g00008.1, Sme2.5_01357.1_g00009.1, Sme2.5_01361.1_g00008.1, Sme2.5_01362.1_g00012.1, Sme2.5_01363.1_g00005.1, Sme2.5_01364.1_g00006.1, Sme2.5_01367.1_g00001.1, Sme2.5_01369.1_g00009.1, Sme2.5_01372.1_g00003.1, Sme2.5_01375.1_g00008.1, Sme2.5_01378.1_g00002.1, Sme2.5_01379.1_g00011.1, Sme2.5_01381.1_g00007.1, Sme2.5_01381.1_g00010.1,
Sme2.5_01385.1_g00008.1, Sme2.5_01391.1_g00001.1, Sme2.5_01393.1_g00001.1, Sme2.5_01395.1_g00010.1, Sme2.5_01399.1_g00002.1, Sme2.5_01400.1_g00003.1, Sme2.5_01403.1_g00006.1, Sme2.5_01406.1_g00004.1, Sme2.5_01424.1_g00003.1, Sme2.5_01424.1_g00005.1, Sme2.5_01425.1_g00007.1, Sme2.5_01428.1_g00003.1, Sme2.5_01429.1_g00003.1, Sme2.5_01435.1_g00003.1, Sme2.5_01435.1_g00004.1, Sme2.5_01437.1_g00004.1, Sme2.5_01445.1_g00009.1, Sme2.5_01447.1_g00001.1, Sme2.5_01447.1_g00004.1, Sme2.5_01448.1_g00009.1, Sme2.5_01448.1_g00010.1, Sme2.5_01450.1_g00005.1, Sme2.5_01450.1_g00007.1, Sme2.5_01451.1_g00002.1, Sme2.5_01453.1_g00006.1,
Sme2.5_01458.1_g00003.1, Sme2.5_01462.1_g00010.1, Sme2.5_01463.1_g00023.1, Sme2.5_01465.1_g00002.1, Sme2.5_01465.1_g00003.1, Sme2.5_01465.1_g00010.1, Sme2.5_01469.1_g00005.1, Sme2.5_01469.1_g00007.1, Sme2.5_01473.1_g00005.1, Sme2.5_01474.1_g00001.1, Sme2.5_01481.1_g00005.1, Sme2.5_01483.1_g00005.1, Sme2.5_01490.1_g00007.1, Sme2.5_01491.1_g00001.1, Sme2.5_01493.1_g00007.1, Sme2.5_01496.1_g00004.1, Sme2.5_01498.1_g00006.1, Sme2.5_01509.1_g00013.1, Sme2.5_01520.1_g00004.1, Sme2.5_01520.1_g00009.1, Sme2.5_01524.1_g00006.1, Sme2.5_01524.1_g00007.1, Sme2.5_01525.1_g00005.1, Sme2.5_01532.1_g00003.1, Sme2.5_01539.1_g00001.1,
Sme2.5_01546.1_g00006.1, Sme2.5_01547.1_g00007.1, Sme2.5_01552.1_g00001.1, Sme2.5_01552.1_g00003.1, Sme2.5_01555.1_g00007.1, Sme2.5_01556.1_g00007.1, Sme2.5_01560.1_g00006.1, Sme2.5_01560.1_g00007.1, Sme2.5_01561.1_g00002.1, Sme2.5_01561.1_g00010.1, Sme2.5_01563.1_g00005.1, Sme2.5_01566.1_g00001.1, Sme2.5_01566.1_g00008.1, Sme2.5_01571.1_g00003.1, Sme2.5_01572.1_g00002.1, Sme2.5_01572.1_g00006.1, Sme2.5_01574.1_g00002.1, Sme2.5_01575.1_g00018.1, Sme2.5_01580.1_g00010.1, Sme2.5_01581.1_g00003.1, Sme2.5_01584.1_g00002.1, Sme2.5_01586.1_g00004.1, Sme2.5_01589.1_g00002.1, Sme2.5_01590.1_g00001.1, Sme2.5_01592.1_g00009.1,
Sme2.5_01593.1_g00002.1, Sme2.5_01594.1_g00007.1, Sme2.5_01595.1_g00002.1, Sme2.5_01596.1_g00003.1, Sme2.5_01596.1_g00007.1, Sme2.5_01596.1_g00008.1, Sme2.5_01596.1_g00009.1, Sme2.5_01597.1_g00006.1, Sme2.5_01597.1_g00012.1, Sme2.5_01598.1_g00007.1, Sme2.5_01598.1_g00009.1, Sme2.5_01601.1_g00001.1, Sme2.5_01603.1_g00001.1, Sme2.5_01603.1_g00010.1, Sme2.5_01610.1_g00012.1, Sme2.5_01611.1_g00003.1, Sme2.5_01614.1_g00011.1, Sme2.5_01617.1_g00001.1, Sme2.5_01618.1_g00010.1, Sme2.5_01621.1_g00007.1, Sme2.5_01625.1_g00006.1, Sme2.5_01625.1_g00009.1, Sme2.5_01626.1_g00003.1, Sme2.5_01627.1_g00004.1, Sme2.5_01630.1_g00010.1,
Sme2.5_01633.1_g00007.1, Sme2.5_01639.1_g00004.1, Sme2.5_01640.1_g00004.1, Sme2.5_01642.1_g00004.1, Sme2.5_01643.1_g00012.1, Sme2.5_01643.1_g00018.1, Sme2.5_01645.1_g00010.1, Sme2.5_01645.1_g00011.1, Sme2.5_01647.1_g00006.1, Sme2.5_01653.1_g00008.1, Sme2.5_01655.1_g00003.1, Sme2.5_01661.1_g00001.1, Sme2.5_01662.1_g00003.1, Sme2.5_01663.1_g00006.1, Sme2.5_01663.1_g00009.1, Sme2.5_01666.1_g00001.1, Sme2.5_01667.1_g00009.1, Sme2.5_01670.1_g00006.1, Sme2.5_01673.1_g00004.1, Sme2.5_01675.1_g00003.1, Sme2.5_01680.1_g00007.1, Sme2.5_01681.1_g00008.1, Sme2.5_01685.1_g00006.1, Sme2.5_01685.1_g00009.1, Sme2.5_01688.1_g00005.1,
Sme2.5_01690.1_g00003.1, Sme2.5_01694.1_g00011.1, Sme2.5_01695.1_g00003.1, Sme2.5_01697.1_g00008.1, Sme2.5_01710.1_g00005.1, Sme2.5_01714.1_g00003.1, Sme2.5_01717.1_g00004.1, Sme2.5_01725.1_g00010.1, Sme2.5_01729.1_g00003.1, Sme2.5_01730.1_g00004.1, Sme2.5_01731.1_g00010.1, Sme2.5_01731.1_g00011.1, Sme2.5_01736.1_g00006.1, Sme2.5_01740.1_g00005.1, Sme2.5_01742.1_g00006.1, Sme2.5_01744.1_g00007.1, Sme2.5_01749.1_g00009.1, Sme2.5_01755.1_g00005.1, Sme2.5_01756.1_g00007.1, Sme2.5_01757.1_g00004.1, Sme2.5_01760.1_g00002.1, Sme2.5_01761.1_g00010.1, Sme2.5_01764.1_g00008.1, Sme2.5_01766.1_g00006.1, Sme2.5_01768.1_g00008.1,
Sme2.5_01769.1_g00006.1, Sme2.5_01772.1_g00004.1, Sme2.5_01775.1_g00007.1, Sme2.5_01775.1_g00008.1, Sme2.5_01776.1_g00008.1, Sme2.5_01778.1_g00005.1, Sme2.5_01780.1_g00007.1, Sme2.5_01782.1_g00006.1, Sme2.5_01785.1_g00018.1, Sme2.5_01786.1_g00006.1, Sme2.5_01790.1_g00002.1, Sme2.5_01792.1_g00008.1, Sme2.5_01792.1_g00011.1, Sme2.5_01793.1_g00007.1, Sme2.5_01793.1_g00008.1, Sme2.5_01799.1_g00004.1, Sme2.5_01801.1_g00002.1, Sme2.5_01809.1_g00003.1, Sme2.5_01811.1_g00017.1, Sme2.5_01812.1_g00008.1, Sme2.5_01812.1_g00009.1, Sme2.5_01825.1_g00006.1, Sme2.5_01829.1_g00001.1, Sme2.5_01829.1_g00007.1, Sme2.5_01840.1_g00009.1,
Sme2.5_01841.1_g00007.1, Sme2.5_01841.1_g00011.1, Sme2.5_01842.1_g00009.1, Sme2.5_01843.1_g00006.1, Sme2.5_01850.1_g00005.1, Sme2.5_01853.1_g00003.1, Sme2.5_01855.1_g00001.1, Sme2.5_01855.1_g00002.1, Sme2.5_01862.1_g00007.1, Sme2.5_01865.1_g00005.1, Sme2.5_01868.1_g00008.1, Sme2.5_01869.1_g00007.1, Sme2.5_01878.1_g00015.1, Sme2.5_01879.1_g00001.1, Sme2.5_01879.1_g00002.1, Sme2.5_01881.1_g00004.1, Sme2.5_01884.1_g00006.1, Sme2.5_01887.1_g00003.1, Sme2.5_01889.1_g00001.1, Sme2.5_01892.1_g00006.1, Sme2.5_01894.1_g00002.1, Sme2.5_01894.1_g00008.1, Sme2.5_01896.1_g00004.1, Sme2.5_01897.1_g00001.1, Sme2.5_01898.1_g00005.1,
Sme2.5_01899.1_g00006.1, Sme2.5_01900.1_g00003.1, Sme2.5_01901.1_g00005.1, Sme2.5_01907.1_g00008.1, Sme2.5_01907.1_g00009.1, Sme2.5_01907.1_g00012.1, Sme2.5_01910.1_g00004.1, Sme2.5_01910.1_g00009.1, Sme2.5_01911.1_g00003.1, Sme2.5_01911.1_g00005.1, Sme2.5_01916.1_g00010.1, Sme2.5_01917.1_g00001.1, Sme2.5_01919.1_g00003.1, Sme2.5_01924.1_g00002.1, Sme2.5_01924.1_g00004.1, Sme2.5_01928.1_g00005.1, Sme2.5_01928.1_g00014.1, Sme2.5_01931.1_g00002.1, Sme2.5_01934.1_g00005.1, Sme2.5_01937.1_g00007.1, Sme2.5_01937.1_g00008.1, Sme2.5_01939.1_g00002.1, Sme2.5_01943.1_g00001.1, Sme2.5_01943.1_g00006.1, Sme2.5_01950.1_g00006.1
